# Degradation of flavonoids - Carnobacterium inhibens
KEGG pathway caw00946
Organism: Carnobacterium inhibens (Prokaryotes > Bacteria > Bacilli > Carnobacterium)
Projected from a reference pathway through KEGG orthologs, so not all of it need apply to this organism.
Class: Metabolism > Biosynthesis of other secondary metabolites

Reactions:
- Daidzin => Daidzein. Daidzin + H2O <=> Daidzein + beta-D-Glucose (R13051, EC 3.2.1.21). Catalysed by beta-glucosidase: Q783_07945; beta-glucosidase: Q783_10290.
- Genistin => Genistein. Genistin + H2O <=> Genistein + beta-D-Glucose (R13052, EC 3.2.1.21). Catalysed by beta-glucosidase: Q783_07945; beta-glucosidase: Q783_10290.
- Isoquercitrin => Quercetin. Isoquercitrin + H2O <=> Quercetin + beta-D-Glucose (R13065, EC 3.2.1.21). Catalysed by beta-glucosidase: Q783_07945; beta-glucosidase: Q783_10290.
- Naringenin 7-O-beta-D-glucoside => Naringenin. Naringenin 7-O-beta-D-glucoside + H2O <=> Naringenin + beta-D-Glucose (R13081, EC 3.2.1.21). Catalysed by beta-glucosidase: Q783_07945; beta-glucosidase: Q783_10290.
